EMBL GEMs Agrococcus jejuensis DSM 22002: Valine, leucine, and isoleucine metabolism
Organism: Agrococcus jejuensis DSM 22002
19 reactions and 14 genes.
The model file names no subsystems; reactions are grouped by the subsystem or pathway that their identifiers have in BiGG, VMH, KEGG or MetaCyc, so a group may be only a fragment of its pathway.

1. 3-hydroxyisobutyryl-CoA hydrolase, EC 3.1.2.4
   H2O + (S)-3-Hydroxyisobutyryl-CoA => CoA + H+ + 3-Hydroxy-2-methylpropanoate  (cytosol)

2. 3-hydroxyisobutyrate dehydrogenase, EC 1.1.1.35
   NAD+ + 3-Hydroxy-2-methylpropanoate => H+ + NADH + (S)-Methylmalonate semialdehyde  (cytosol)
   Genes: WP_092501526.1 or WP_092503523.1

3. Acetolactate synthase, EC 2.2.1.6
   H+ + 2 Pyruvate => (S)-2-Acetolactate + CO2  (cytosol)
   Genes: WP_092505618.1 and WP_092505620.1

4. Ketol-acid reductoisomerase (2,3-dihydroxy-3-methylbutanoate), EC 1.1.1.86
   (R)-2,3-Dihydroxy-3-methylbutanoate + NADP+ <=> (S)-2-Acetolactate + H+ + NADPH  (cytosol)
   Genes: WP_092505622.1

5. Acyl CoA dehydrogenase  isobutyryl CoA, EC 1.3.99.2
   O2 + 2 Isobutyryl-CoA => 2 H2O + 2 2-Methylprop-2-enoyl-CoA  (cytosol)
   Genes: WP_092506528.1

6. Dihydroxy-acid dehydratase (2,3-dihydroxy-3-methylbutanoate), EC 4.2.1.9
   (R)-2,3-Dihydroxy-3-methylbutanoate => 3-Methyl-2-oxobutanoate + H2O  (cytosol)
   Genes: WP_092505616.1

7. 2-isopropylmalate synthase, EC 2.3.3.13
   3-Methyl-2-oxobutanoate + Acetyl-CoA + H2O => 3-Carboxy-3-hydroxy-4-methylpentanoate + CoA + H+  (cytosol)
   Genes: WP_092501688.1

8. 2-isopropylmalate hydratase, EC 4.2.1.33
   2-Isopropylmaleate + H2O <=> 3-Carboxy-3-hydroxy-4-methylpentanoate  (cytosol)
   Genes: WP_092505797.1 and WP_092505799.1

9. Valine dehydrogenase, EC 1.4.1.23, 1.4.1.9
   H2O + NAD+ + L-Valine <=> 3-Methyl-2-oxobutanoate + H+ + NADH + Ammonium  (cytosol)
   Genes: WP_092505873.1

10. Valine transaminase, EC 2.6.1.6
   2-Oxoglutarate + L-Valine <=> 3-Methyl-2-oxobutanoate + L-Glutamate  (cytosol)
   Genes: WP_092505664.1

11. Isoleucine transaminase, EC 2.6.1.42
   2-Oxoglutarate + L-Isoleucine <=> (S)-3-Methyl-2-oxopentanoate + L-Glutamate  (cytosol)
   Genes: WP_092505664.1

12. Leucine transaminase, EC 2.6.1.67
   2-Oxoglutarate + L-Leucine <=> 4-Methyl-2-oxopentanoate + L-Glutamate  (cytosol)
   Genes: WP_092505664.1

13. L leucine dehydrogenase, EC 1.4.1.9
   H2O + L-Leucine + NAD+ <=> 4-Methyl-2-oxopentanoate + H+ + NADH + Ammonium  (cytosol)
   Genes: WP_092505873.1

14. 3-isopropylmalate dehydrogenase, EC 1.1.1.85
   3-Carboxy-2-hydroxy-4-methylpentanoate + NAD+ => 3-Carboxy-4-methyl-2-oxopentanoate + H+ + NADH  (cytosol)
   Genes: WP_092505662.1

15. 2-Oxo-4-methyl-3-carboxypentanoate decarboxylation, EC 1.1.1.85
   3-Carboxy-4-methyl-2-oxopentanoate + H+ => 4-Methyl-2-oxopentanoate + CO2  (cytosol)
   Genes: none (spontaneous)

16. 3-isopropylmalate dehydratase, EC 4.2.1.33
   3-Carboxy-2-hydroxy-4-methylpentanoate <=> 2-Isopropylmaleate + H2O  (cytosol)
   Genes: WP_092505797.1 and WP_092505799.1

17. L-threonine deaminase, EC 4.3.1.19
   L-Threonine => 2-Oxobutanoate + Ammonium  (cytosol)
   Genes: WP_092505583.1

18. 2-aceto-2-hydroxybutanoate synthase, EC 2.2.1.6
   2-Oxobutanoate + H+ + Pyruvate => (S)-2-Aceto-2-hydroxybutanoate + CO2  (cytosol)

19. Ketol-acid reductoisomerase (2-Acetolactate), EC 1.1.1.86
   (S)-2-Aceto-2-hydroxybutanoate + H+ + NADPH <=> (R)-2,3-Dihydroxy-3-methylpentanoate + NADP+  (cytosol)
   Genes: WP_092505622.1